MapMan bin: DNA damage response > nucleotide excision repair (NER) > multi-functional TFIIh complex > core module > subunit XPD
Species: Cucumis sativus
Database: MapMan bin assignment (MapMan store resource 536)
Identifier: 14.6.3.2.1
Parent bin: DNA damage response > nucleotide excision repair (NER) > multi-functional TFIIh complex > core module

Genes assigned to this bin (1):
- csav3_7g028200
